Sucrose biosynthesis in Gossypium anomalum

Class: Glycan biosynthesis. Proteins placed by automatic annotation (unreviewed entries).

Sub-pathway: sucrose from D-fructose 6-phosphate and UDP-alpha-D-glucose
Step 1 of 2: sucrose-phosphate synthase (EC 2.4.1.14). Genes: CXB51_025940 (A0A8J5YDG0), CXB51_014405 (A0A8J5YZS3), CXB51_011197 (A0A8J5Z418)
  beta-D-fructose 6-phosphate + UDP-alpha-D-glucose = sucrose 6(F)-phosphate + UDP + H(+) [RHEA:22172]
Step 2 of 2: sucrose-phosphate phosphatase (EC 3.1.3.24). Genes: CXB51_010793 (A0A8J5YNF3)
  sucrose 6(F)-phosphate + H2O = sucrose + phosphate [RHEA:19289]
